Organism: Sphingobium chlorophenolicum L-1. Proteins placed by automatic annotation (unreviewed entries).

Sub-pathway: malonyl-CoA from acetyl-CoA
Step 1 of 1: biotin carboxylase (EC 6.3.4.14). Genes: Sphch_1679 (F6F003)
  N(6)-biotinyl-L-lysyl-[protein] + hydrogencarbonate + ATP = N(6)-carboxybiotinyl-L-lysyl-[protein] + ADP + phosphate + H(+) [RHEA:13501]
Step 1 of 1: acetyl-CoA carboxytransferase (EC 2.1.3.15). Genes: accA (Sphch_1321, F6EWN8), accD (Sphch_0665, F6EYW8)
  N(6)-carboxybiotinyl-L-lysyl-[protein] + acetyl-CoA = N(6)-biotinyl-L-lysyl-[protein] + malonyl-CoA [RHEA:54728]

Pathway: malonyl-CoA biosynthesis (lipid metabolism) in Sphingobium chlorophenolicum L-1.
